Organism: Arabidopsis halleri
Source: PlantRegMap
Method: promoter scan with the factor's binding motif, no further support

Genes with the motif in their promoter (70):
Araha.2556s0001 Araha.2120s0002 Araha.12632s0023 Araha.12533s0002 Araha.28272s0004 Araha.10294s0011 Araha.27367s0002 Araha.21305s0007 Araha.13525s0014 Araha.7025s0005 Araha.21266s0001 Araha.12053s0021 Araha.3034s0025 Araha.11359s0002 Araha.11024s0007 Araha.4575s0004 Araha.35070s0002 Araha.1790s0007 Araha.4414s0019 Araha.4542s0001 Araha.3403s0019 Araha.7989s0003 Araha.23208s0008 Araha.4848s0002 Araha.17962s0001
Araha.30389s0001 Araha.1333s0001 Araha.1610s0010 Araha.7612s0003 Araha.65784s0001 Araha.40600s0001 Araha.12224s0007 Araha.10789s0007 Araha.2474s0024 Araha.20058s0001 Araha.25395s0001 Araha.9547s0002 Araha.9394s0004 Araha.5318s0008 Araha.20846s0011 Araha.15540s0004 Araha.19321s0007 Araha.21335s0005 Araha.13825s0004 Araha.1610s0009 Araha.53095s0002 Araha.18806s0002 Araha.11325s0003 Araha.13480s0001 Araha.24237s0002
Araha.14613s0001 Araha.5575s0001 Araha.4056s0020 Araha.43218s0001 Araha.3644s0008 Araha.2991s0009 Araha.1306s0005 Araha.4194s0004 Araha.4414s0025 Araha.14940s0001 Araha.5039s0002 Araha.30214s0005 Araha.2991s0010 Araha.0490s0002 Araha.13393s0003 Araha.20846s0008 Araha.10736s0005 Araha.29023s0003 Araha.4378s0013 Araha.28272s0005

Regulon: Araha.9992s0004 targets
